NAD(+) biosynthesis in Trichuris trichiura

Class: Cofactor biosynthesis. Proteins placed by automatic annotation (unreviewed entries).

Sub-pathway: nicotinate D-ribonucleotide from nicotinate
Step 1 of 1: nicotinate phosphoribosyltransferase (EC 6.3.4.21). Genes: TTRE_0000092101 (A0A077YY69)
  5-phospho-alpha-D-ribose 1-diphosphate + nicotinate + ATP + H2O = nicotinate beta-D-ribonucleotide + ADP + phosphate + diphosphate [RHEA:36163]

Sub-pathway: deamido-NAD(+) from nicotinate D-ribonucleotide
Step 1 of 1: nicotinate-nucleotide adenylyltransferase (EC 2.7.7.18); nicotinamide-nucleotide adenylyltransferase (EC 2.7.7.1). Genes: TTRE_0000907701 (A0A077ZK36)
  nicotinate beta-D-ribonucleotide + ATP + H(+) = deamido-NAD(+) + diphosphate [RHEA:22860]
  beta-nicotinamide D-ribonucleotide + ATP + H(+) = diphosphate + NAD(+) [RHEA:21360]

Sub-pathway: NAD(+) from deamido-NAD(+) (L-Gln route)
Step 1 of 1: NAD(+) synthase (glutamine-hydrolyzing) (EC 6.3.5.1). Genes: TTRE_0000002301 (A0A077YVK4)
  deamido-NAD(+) + L-glutamine + ATP + H2O = L-glutamate + AMP + diphosphate + NAD(+) + H(+) [RHEA:24384]

Sub-pathway: quinolinate from L-kynurenine
Step 2 of 3: kynureninase (EC 3.7.1.3). Genes: TTRE_0000024601 (A0A077YV47), TTRE_0000559801 (A0A077ZA92)
  L-kynurenine + H2O = anthranilate + L-alanine + H(+) [RHEA:16813]
  3-hydroxy-L-kynurenine + H2O = 3-hydroxyanthranilate + L-alanine + H(+) [RHEA:25143]

Not placed at a step:
Member. Genes: TTRE_0000730801 (A0A077ZGN6)
  DNA(n) + a 2'-deoxyribonucleoside 5'-triphosphate = DNA(n+1) + diphosphate [RHEA:22508]
Other members. Genes: TTRE_0000875601 (A0A077ZKW4)
